Organism: Brachypodium distachyon
Source: BrachyCyc Gramene table (computationally predicted pathway/genome database)

Reaction steps:
1. chorismate + L-glutamine => H+ + anthranilate + L-glutamate + pyruvate (EC 4.1.3.27)
   enzyme: oxo-acid-lyase activity, encoded by BRADI1G03260, BRADI1G67240, BRADI1G34070
   enzyme: anthranilate synthase activity, encoded by BRADI5G12580
2. anthranilate + 5-phospho-α-D-ribose 1-diphosphate => N-(5-phosphoribosyl)-anthranilate + diphosphate (EC 2.4.2.18)
   enzyme: anthranilate phosphoribosyltransferase activity, encoded by BRADI1G76800
3. N-(5-phosphoribosyl)-anthranilate => 1-(2-carboxyphenylamino)-1-deoxy-D-ribulose 5-phosphate (EC 5.3.1.24)
   enzyme: unnamed (annotated "tryptophan metabolic process"), encoded by BRADI4G03860
4. H+ + 1-(2-carboxyphenylamino)-1-deoxy-D-ribulose 5-phosphate => (1S,2R)-1-C-(indol-3-yl)glycerol 3-phosphate + CO2 + H2O (EC 4.1.1.48)
   enzyme: indole-3-glycerol-phosphate synthase activity, encoded by BRADI5G05430, BRADI4G08830, BRADI5G12870
5. (1S,2R)-1-C-(indol-3-yl)glycerol 3-phosphate => indole + D-glyceraldehyde 3-phosphate (EC 4.1.2.8)
   no enzyme is linked to this step in the database
6. L-serine + indole => L-tryptophan + H2O (EC 4.2.1.122)
   enzyme: tryptophan synthase activity, encoded by BRADI3G16880, BRADI1G05460, BRADI1G05467, BRADI1G55440, BRADI1G05450, BRADI3G14490
   enzyme: unnamed (annotated "tryptophan biosynthetic process"), encoded by BRADI1G35600

Genes (16): BRADI1G03260, BRADI1G67240, BRADI5G12580, BRADI1G34070, BRADI1G76800, BRADI4G03860, BRADI5G05430, BRADI4G08830, BRADI5G12870, BRADI3G16880, BRADI1G05460, BRADI1G05467, BRADI1G35600, BRADI1G55440, BRADI1G05450, BRADI3G14490

Pathway name: tryptophan biosynthesis

Identifier: TRPSYN-PWY
Pathway class: L-tryptophan Biosynthesis
Linked pathways: L-serine -> serine biosynthesis; L-glutamine -> glutamine biosynthesis I; 5-phospho-α-D-ribose 1-diphosphate -> PRPP biosynthesis I
Evidence in the reference record: experimental

Summary (from the reference record of this pathway):
Tryptophan is an essential amino acid. It is synthesized by plants and microbes. The tryptophan biosynthesis pathway in plants is essentially the same as it occurs in microbes[PMID 7640526]. The primary role of the pathway in microbes is to supply tryptophan for protein biosynthesis. In contrast, plants also use the pathway to provide precursors for the synthesis of plant hormone auxin and plant secondary metabolites including glucosinolates and alkaloids. Like its counterpart in microbes, the plant enzyme, anthranilate synthase, catalyzing the first step of the pathway is feed-back regulated by the end product tryptophan[PMID 7972519]. Interestingly, naturally occurring feedback-insensitive anthranilate synthase has been reported in a few plants[PMID 9625706, 16989878]. Expression of the Arabidopsis anthranilate synthase genes is induced by wounding and pathogen infection[PMID 8400875]. The pathway occurs in the chloroplast[PMID 7890741].
